A KEGG organism pathway
Organism: Ornithorhynchus anatinus (platypus) (Eukaryotes > Animals > Mammals > Monotremata)
Projected from a reference pathway through KEGG orthologs, so not all of it need apply to this organism.

## Interactions and regulation (reference wiring, genes placed by orthology)
* LAMA2/LAMA1 binds DAG1.
* DAG1 binds DAG1.
* DAG1 binds DMD.
* DMD binds ACTB group (ACTB, ACTG1, ACTL8, 100076341 [ACTB_G1], 100076703 [ACTB_G1], 100092493 [ACTB_G1]).
* ITGB1 group (ITGB1, ITGB3, ITGB4, ITGB5, ITGB6, ITGB7, ITGB8, 100083540 [ITGB8]) binds ACTB group.
* SSPN binds the complex of SGCD + SGCG/SGCZ + SGCB + SGCA/SGCE.
* DTNA binds the complex of SNTA1/SNTB2/SNTB1 + NOS1 + DMD.
* CAV3 binds NOS1.
* TNNC1 binds TNNI3 and TNNT2.
* TNNT2 binds TNNI3 and TPM1 group (TPM1, TPM2, TPM4, 100074158 [TPM3], 100081283 [TPM3]).
* TNNI3 binds ACTC1/100073534 [ACTC1]/100088994 [ACTC1].
* ACTC1/100073534 [ACTC1]/100088994 [ACTC1] binds TPM1 group and MYH6/100088789 [MYH6_7].
* MYH6/100088789 [MYH6_7] binds MYL3 and MYL2.
* MYBPC3 binds MYH6/100088789 [MYH6_7].

## Genes
* ACE (114815136): angiotensin-converting enzyme [K01283; EC 3.4.15.1]
* TNF (100085643): tumor necrosis factor-like [K03156]
* CACNA1C (100082618): voltage-dependent L-type calcium channel subunit alpha-1C [K04850]
* CACNA1D (100077296): voltage-dependent L-type calcium channel subunit alpha-1D [K04851]
* CACNA1F (100075939): voltage-dependent L-type calcium channel subunit alpha-1F-like [K04853]
* CACNA1S (100093447): voltage-dependent L-type calcium channel subunit alpha-1S-like [K04857]
* CACNA2D1 (100074856): calcium channel, voltage-dependent, alpha 2/delta subunit 1 [K04858]
* CACNA2D2 (100088778): voltage-dependent calcium channel subunit alpha-2/delta-2 isoform X1 [K04859]
* CACNA2D3 (100077460): voltage-dependent calcium channel subunit alpha-2/delta-3-like [K04860]
* CACNA2D4 (100092094): voltage-dependent calcium channel subunit alpha-2/delta-4-like [K04861]
* CACNB1 (100079910): voltage-dependent L-type calcium channel subunit beta-1-like [K04862]
* CACNB2 (100078312): voltage-dependent L-type calcium channel subunit beta-2 isoform X1 [K04863]
* CACNB3 (100087409): LOW QUALITY PROTEIN: voltage-dependent L-type calcium channel subunit beta-3 [K04864]
* CACNB4 (100080287): calcium channel, voltage-dependent, beta 4 subunit [K04865]
* CACNG1 (100079304): voltage-dependent calcium channel gamma-1 subunit-like [K04866]
* CACNG2 (100074366): voltage-dependent calcium channel gamma-2 subunit-like [K04867]
* CACNG3 (100074100): voltage-dependent calcium channel gamma-3 subunit-like [K04868]
* CACNG4 (100079230): voltage-dependent calcium channel gamma-4 subunit-like [K04869]
* CACNG6 (100080096): voltage-dependent calcium channel gamma-6 subunit isoform X1 [K04871]
* CACNG7 (100087310): voltage-dependent calcium channel gamma-7 subunit-like [K04872]
* CACNG8 (100087304): voltage-dependent calcium channel gamma-8 subunit-like [K04873]
* RYR2 (100084273): ryanodine receptor 2-like [K04962]
* IL6 (100083298): interleukin-6-like [K05405]
* IGF1 (100075905): insulin-like growth factor I-like [K05459]
* LAMA2 (100078011): laminin, alpha 2 [K05637]
* LAMA1 (100079917): laminin, alpha 1 [K05637]
* 100076341: actin [K05692]
* 100076703: actin-1-like [K05692]
* ACTB (100078865): actin [K05692]
* ACTG1 (100085078): actin [K05692]
* ACTL8 (100085356): actin [K05692]
* 100092493: actin [K05692]
* ITGB1 (100073959): integrin beta-1-like [K05719]
* SLC8A1 (100074200): solute carrier family 8 (sodium/calcium exchanger), member 1 [K05849]
* SLC8A3 (100088707): sodium/calcium exchanger 3-like [K05849]
* SLC8A2 (100092005): LOW QUALITY PROTEIN: sodium/calcium exchanger 2 [K05849]
* ATP2A2 (100073740): ATPase, Ca++ transporting, cardiac muscle, slow twitch 2 [K05853; EC 7.2.2.10]
* ATP2A3 (100086258): LOW QUALITY PROTEIN: sarcoplasmic/endoplasmic reticulum calcium ATPase 3 [K05853; EC 7.2.2.10]
* ATP2A1 (100092580): sarcoplasmic/endoplasmic reticulum calcium ATPase 1 isoform X1 [K05853; EC 7.2.2.10]
* TNNC1 (100074254): troponin C [K05865]
* DAG1 (100087939): dystroglycan-like [K06265]
* ITGA2B (114815046): integrin alpha-IIb isoform X1 [K06476]
* ITGA1 (100085556): integrin alpha-1 [K06480]
* ITGA2 (100076348): integrin alpha-2 [K06481]
* ITGA3 (100080433): integrin, alpha 3 (antigen CD49C, alpha 3 subunit of VLA-3 receptor) [K06482]
* ITGA4 (100085588): integrin, alpha 4 (antigen CD49D, alpha 4 subunit of VLA-4 receptor) [K06483]
* ITGA5 (100090507): integrin alpha-5 [K06484]
* ITGA6 (100084141): integrin, alpha 6 [K06485]
* ITGAV (100085661): integrin alpha-V-like [K06487]
* ITGB3 (100087119): integrin beta-3-like [K06493]
* ITGB4 (100090852): integrin, beta 4 [K06525]
* ITGA7 (100087799): integrin, alpha 7 [K06583]
* ITGA8 (100077343): integrin, alpha 8 [K06584]
* ITGA9 (100086578): integrin, alpha 9 [K06585]
* ITGA10 (100088855): LOW QUALITY PROTEIN: integrin alpha-10 [K06586]
* ITGA11 (100085786): integrin, alpha 11 [K06587]
* ITGB5 (100083529): integrin beta-5 isoform X1 [K06588]
* ITGB6 (100081941): integrin beta-6-like [K06589]
* ITGB7 (100087765): integrin beta-7 isoform X1 [K06590]
* 100083540: integrin beta-8-like [K06591]
* ITGB8 (100084596): integrin beta-8 isoform X1 [K06591]
* PRKAA1 (100075352): protein kinase, AMP-activated, alpha 1 catalytic subunit [K07198; EC 2.7.11.31]
* PRKAA2 (100088284): 5'-AMP-activated protein kinase catalytic subunit alpha-2 isoform X1 [K07198; EC 2.7.11.31]
* PRKAB2 (100083731): 5'-AMP-activated protein kinase subunit beta-2-like [K07199]
* PRKAB1 (100093063): 5'-AMP-activated protein kinase subunit beta-1 [K07199]
* PRKAG1 (100080957): 5'-AMP-activated protein kinase subunit gamma-1 [K07200]
* PRKAG2 (100082459): 5'-AMP-activated protein kinase subunit gamma-2-like [K07200]
* PRKAG3 (100082856): 5'-AMP-activated protein kinase subunit gamma-3 [K07200]
* DES (100082569): desmin [K07610]
* 100074158: tropomyosin 3 [K09290]
* 100081283: tropomyosin 3 [K09290]
* AGT (100092976): angiotensinogen-like [K09821]
* MYL2 (100074559): myosin regulatory light chain 2 [K10351]
* DMD (100075838): dystrophin [K10366]
* TPM1 (100080319): tropomyosin alpha-1 chain-like [K10373]
* TPM2 (100090354): tropomyosin beta chain-like [K10374]
* TPM4 (100087711): tropomyosin alpha-4 chain isoform X1 [K10375]
* TNNI3 (100077614): troponin I, cardiac muscle isoform X1 [K12044]
* TNNT2 (100091375): troponin T [K12045]
* 100073534: actin, aortic smooth muscle-like isoform X1 [K12314]
* ACTC1 (100086207): actin, alpha cardiac muscle 1 [K12314]
* 100088994: actin, alpha skeletal muscle 3 [K12314]
* SGCD (100076109): delta-sarcoglycan [K12563]
* SGCG (100089943): gamma-sarcoglycan [K12564]
* SGCA (100087291): alpha-sarcoglycan [K12565]
* SGCB (100088753): beta-sarcoglycan [K12566]
* TTN (103171044): LOW QUALITY PROTEIN: titin [K12567; EC 2.7.11.1]
* 114814274: muscle M-line assembly protein unc-89-like [K12567; EC 2.7.11.1]
* MYBPC3 (100082389): myosin-binding protein C, cardiac-type [K12568]
* EMD (100077079): emerin [K12569]
* 100083904: lamin A/C [K12641]
* LMNA (100086283): lamin [K12641]
* MYL3 (100080927): uncharacterized LOC100080927 [K12749]
* CAV3 (114806542): caveolin-3 [K12959]
* NOS1 (100079842): nitric oxide synthase 1 (neuronal) [K13240; EC 1.14.13.39]
* NOS1 (100093259): LOW QUALITY PROTEIN: nitric oxide synthase, brain [K13240; EC 1.14.13.39]
* TGFB1 (114812005): transforming growth factor beta-1 proprotein [K13375]
* TGFB2 (100080176): transforming growth factor beta-2-like [K13376]
* TGFB3 (100074840): transforming growth factor beta-3-like [K13377]
* EDN1 (100084367): endothelin-1-like [K16366]
* 100088789: myosin heavy chain 6/7 [K17751]
* MYH6 (100089536): myosin-6 [K17751]
* SSPN (100090541): sarcospan [K22194]
* SNTA1 (100078641): alpha-syntrophin [K24063]
* SNTB2 (100079315): beta-syntrophin [K24064]
* SNTB1 (100087673): beta-syntrophin [K24064]
* DTNA (100079727): dystrobrevin alpha [K26998]
* SGCE (100081228): epsilon-sarcoglycan [K27061]
* SGCZ (100081074): zeta-sarcoglycan [K27062]

The pathway described above: Hypertrophic cardiomyopathy - Ornithorhynchus anatinus (platypus)
KEGG pathway oaa05410
Class: Human Diseases > Cardiovascular disease
